One subsystem of AGORA2 Coprococcus eutactus ERR2221154, a genome-scale metabolic model of Coprococcus eutactus ERR2221154, version 2.01: 5 reactions and 4 genes.

- LL-2,6-Diaminoheptanedioate + 2-Oxoglutarate <=> L-glutamate + Water + proton + 2,3,4,5-Tetrahydrodipicolinate in the cytosol. L,L-diaminopimelate aminotransferase (EC 2.6.1.83), encoded by ERR2221154.contigs.RAST.CDS.1057.
- LL-2,6-Diaminoheptanedioate <=> meso-2,6-Diaminoheptanedioate in the cytosol. diaminopimelate epimerase (EC 5.1.1.7), encoded by ERR2221154.contigs.RAST.CDS.1058.
- meso-2,6-Diaminoheptanedioate + proton => Carbon dioxide + L-lysine in the cytosol. diaminopimelate decarboxylase (EC 4.1.1.20), encoded by ERR2221154.contigs.RAST.CDS.1190.
- proton + L-lysine => 1,5-Diaminopentane + Carbon dioxide in the cytosol. lysine decarboxylase (EC 4.1.1.18), encoded by ERR2221154.contigs.RAST.CDS.1204.
- L-2-Amino-6-oxopimelate => Water + proton + 2,3,4,5-Tetrahydrodipicolinate in the cytosol. L-2-Amino-6-oxopimelate conversion to 2,3,4,5-Tetrahydrodipicolinate (spontaneous), no gene assigned.

Subsystem: Lysine metabolism